# acvrl1+bmpr2b
Organism: Danio rerio

Ligands in cell-cell communication lists:
bmp10: listed by CellChatDB; BMP10 signalling; secreted signaling; KEGG: mmu04350; PMID 26893264, 25620979
bmp10l: listed by CellChatDB; BMP10 signalling; secreted signaling; KEGG: mmu04350; PMID 26893264, 25620979
gdf2 (Growth/differentiation factor 2): listed by CellChatDB; BMP10 signalling; secreted signaling; KEGG: mmu04350; PMID 26893264